# Protein homeostasis > protein quality control > ER Quality Control (ERQC) machinery > BiP chaperone system > ERdj3B-BiP-SDF2 chaperone complex > co-chaperone component ERdj3a

Organism: Chara braunii
Source: MapMan bin assignment (PLAZA 5.0)

Genes assigned to this bin (1):
- CBR_g39261

Identifier: 19.1.1.2.1.2
Parent bin: Protein homeostasis > protein quality control > ER Quality Control (ERQC) machinery > BiP chaperone system > ERdj3B-BiP-SDF2 chaperone complex
